Arginine biosynthesis - Candidatus Profftia tarda
KEGG pathway ptf00220
Organism: Candidatus Profftia tarda (Prokaryotes > Bacteria > Enterobacteria > Profftia)
Genes are placed on KEGG's reference pathway by orthology. The organism may not use every step.
Only part of this genome's gene assignments is listed here.
Class: Metabolism > Amino acid metabolism

[Reactions]
- 2-Oxoglutarate => L-Glutamate. L-Aspartate + 2-Oxoglutarate <=> Oxaloacetate + L-Glutamate (R00355, EC 2.6.1.1). Catalysed by aspartate aminotransferase: aspC (PROFFT_A_01050).
